Carbapenem biosynthesis - Planococcus kocurii
KEGG pathway pku00332
Organism: Planococcus kocurii (Prokaryotes > Bacteria > Bacilli > Planococcus)
Genes are placed on KEGG's reference pathway by orthology. The organism may not use every step.
Class: Metabolism > Biosynthesis of other secondary metabolites

Reactions
* L-Glutamate => L-Glutamyl 5-phosphate. ATP + L-Glutamate <=> ADP + L-Glutamyl 5-phosphate (R00239, EC 2.7.2.11). Catalysed by glutamate 5-kinase: AUO94_00760.
* L-Glutamyl 5-phosphate => L-Glutamate 5-semialdehyde. L-Glutamate 5-semialdehyde + Orthophosphate + NADP+ <=> L-Glutamyl 5-phosphate + NADPH + H+ (R03313, EC 1.2.1.41). Catalysed by glutamate-5-semialdehyde dehydrogenase: proA (AUO94_00765).
